Organism: Gossypium hirsutum. Proteins placed by automatic annotation (unreviewed entries).

Member: glycine transaminase (EC 2.6.1.4); alanine--glyoxylate transaminase (EC 2.6.1.44). Genes: LOC107909695 (A0A1U8JRB7)
  glycine + 2-oxoglutarate = glyoxylate + L-glutamate [RHEA:14089]
  glyoxylate + L-alanine = glycine + pyruvate [RHEA:24248]
Other members. Genes: LOC107913835 (A0A1U8K672)

Pathway: C4 acid pathway (photosynthesis) in Gossypium hirsutum.
